MapMan bin: Clade-specific metabolism > Brassicaceae
Species: Eragrostis curvula
Database: MapMan bin assignment (PLAZA 5.0)
Identifier: 30.1
Parent bin: Clade-specific metabolism
Child terms with annotated genes: Clade-specific metabolism > Brassicaceae > glucosinolate biosynthesis (18); Clade-specific metabolism > Brassicaceae > glucosinolate degradation (2)

Clade-specific metabolism > Brassicaceae > glucosinolate biosynthesis (18):
EJB05_24590, EJB05_55566, EJB05_03478, EJB05_43061, EJB05_43071, EJB05_40269, EJB05_43062, EJB05_25398, EJB05_58056, EJB05_43072, EJB05_58057, EJB05_24588, EJB05_16305, EJB05_05142, EJB05_03477, EJB05_43063, EJB05_20513, EJB05_43073

Clade-specific metabolism > Brassicaceae > glucosinolate degradation (2):
EJB05_20632, EJB05_38643
